TRNA-queuosine biosynthesis in Enterococcus cecorum DSM 20682 = ATCC 43198

Class: tRNA modification. Proteins placed by automatic annotation (unreviewed entries).

Member: tRNA-guanosine(34) preQ1 transglycosylase (EC 2.4.2.29). Genes: tgt (OMO_02191, S1RLN3)
  7-aminomethyl-7-carbaguanine + guanosine(34) in tRNA = 7-aminomethyl-7-carbaguanosine(34) in tRNA + guanine [RHEA:24104]
Member: S-adenosylmethionine:tRNA ribosyltransferase-isomerase (EC 2.4.99.17). Genes: queA (OMO_02123, S1RHE9)
  7-aminomethyl-7-carbaguanosine(34) in tRNA + S-adenosyl-L-methionine = epoxyqueuosine(34) in tRNA + adenine + L-methionine + 2 H(+) [RHEA:32155]
Member: epoxyqueuosine reductase (EC 1.17.99.6). Genes: queH (OMO_00104, S1QVE9)
  epoxyqueuosine(34) in tRNA + AH2 = queuosine(34) in tRNA + A + H2O [RHEA:32159]
